Photosynthesis > photophosphorylation > photosystem II > assembly > HCF244-OHP assembly factor complex > component OHP2
Manihot esculenta, MapMan bin assignment (MapMan store resource 540)

Identifier: 1.1.1.3.7.3
Parent bin: Photosynthesis > photophosphorylation > photosystem II > assembly > HCF244-OHP assembly factor complex

Genes assigned to this bin (2):
- LOC110606578 (light-harvesting complex-like protein OHP2, chloroplastic)
- LOC110608221 (light-harvesting complex-like protein OHP2, chloroplastic)
